AGORA2 Paenibacillus ihuae GD6: Terpenoid backbone biosynthesis
Organism: Paenibacillus ihuae GD6
17 reactions and 15 genes.
Reactions are grouped by the subsystem they have in other AGORA2 strains.

1. 1-deoxy-D-xylulose 5-phosphate synthase, EC 4.1.3.37
   Glyceraldehyde 3-phosphate + H+ + Pyruvate → CO2 + 1-deoxy-D-xylulose 5-phosphate  (cytoplasm)
   Genes: AQR02_RS16935
   MetaNetX MNXR55306

2. 1-deoxy-D-xylulose reductoisomerase, reversible, EC 1.1.1.267
   1-deoxy-D-xylulose 5-phosphate + H+ + NADPH ⇌ 2-C-methyl-D-erythritol 4-phosphate + NADP+  (cytoplasm)
   Genes: AQR02_RS14275
   MetaNetX MNXR1818

3. 2-C-methyl-D-erythritol 4-phosphate cytidylyltransferase, EC 2.7.7.60
   2-C-methyl-D-erythritol 4-phosphate + CTP + H+ → 4-(cytidine 5-diphospho)-2-C-methyl-D-erythritol + Diphosphate  (cytoplasm)
   Genes: AQR02_RS29950
   MetaNetX MNXR69431

4. 4-(cytidine 5-diphospho)-2-C-methyl-D-erythritol kinase, EC 2.7.1.148
   4-(cytidine 5-diphospho)-2-C-methyl-D-erythritol + ATP → 2-phospho-4-(cytidine 5-diphospho)-2-C-methyl-D-erythritol + ADP + H+  (cytoplasm)
   Genes: AQR02_RS30540
   MetaNetX MNXR1102

5. 2-C-methyl-D-erythritol 2,4-cyclodiphosphate synthase, EC 4.6.1.12
   2-phospho-4-(cytidine 5-diphospho)-2-C-methyl-D-erythritol → 2-C-methyl-D-erythritol 2,4-cyclodiphosphate + CMP  (cytoplasm)
   Genes: AQR02_RS29955
   MetaNetX MNXR3474

6. 2C-methyl-D-erythritol 2,4 cyclodiphosphate dehydratase, EC 1.17.7.1
   2-C-methyl-D-erythritol 2,4-cyclodiphosphate + NADH → 1-hydroxy-2-methyl-2-(E)-butenyl 4-diphosphate + H2O + NAD+  (cytoplasm)
   Genes: AQR02_RS23030
   MetaNetX MNXR55700

7. 1-hydroxy-2-methyl-2-(E)-butenyl 4-diphosphate reductase (dmpp), EC 1.17.1.2
   1-hydroxy-2-methyl-2-(E)-butenyl 4-diphosphate + H+ + NADH → Dimethylallyl diphosphate + H2O + NAD+  (cytoplasm)
   Genes: AQR02_RS05420
   MetaNetX MNXR68731

8. 4-hydroxy-3-methylbut-2-enyl diphosphate reductase (NADP), reversible, EC 1.17.1.2
   1-hydroxy-2-methyl-2-(E)-butenyl 4-diphosphate + H+ + NADPH ⇌ Dimethylallyl diphosphate + H2O + NADP+  (cytoplasm)
   Genes: AQR02_RS05420
   MetaNetX MNXR71767

9. 1-hydroxy-2-methyl-2-(E)-butenyl 4-diphosphate reductase (ipdp), EC 1.17.1.2
   1-hydroxy-2-methyl-2-(E)-butenyl 4-diphosphate + H+ + NADH → H2O + Isopentenyl diphosphate + NAD+  (cytoplasm)
   Genes: AQR02_RS05420
   MetaNetX MNXR55660

10. geranylgeranyltranstransferase, EC 2.5.1.81
   2-trans,6-trans,10-trans-geranylgeranyl diphosphate(3-) + Isopentenyl diphosphate → all-trans-Pentaprenyl diphosphate + Diphosphate  (cytoplasm)
   Genes: AQR02_RS21915 or AQR02_RS09570 or AQR02_RS25090 or AQR02_RS16185 or AQR02_RS07085 or AQR02_RS16210 or AQR02_RS25135
   MetaNetX MNXR71442

11. trans-pentaprenyltranstransferase, EC 2.5.1.90
   Isopentenyl diphosphate + all-trans-Pentaprenyl diphosphate → all-trans-Hexaprenyl diphosphate + Diphosphate  (cytoplasm)
   Genes: AQR02_RS09570 or AQR02_RS21915 or AQR02_RS16185 or AQR02_RS25090 or AQR02_RS25135 or AQR02_RS16210 or AQR02_RS07085
   MetaNetX MNXR74519

12. trans-hexaprenyltranstransferase, EC 2.5.1.30
   all-trans-Hexaprenyl diphosphate + Isopentenyl diphosphate → all-trans-Heptaprenyl diphosphate + Diphosphate  (cytoplasm)
   Genes: AQR02_RS21915 or AQR02_RS09570 or ((AQR02_RS16210 or AQR02_RS25135 or AQR02_RS07085) and (AQR02_RS16185 or AQR02_RS25090))
   MetaNetX MNXR69238

13. all-trans-Heptaprenyltransferase, EC 2.5.1.90
   all-trans-Heptaprenyl diphosphate + Isopentenyl diphosphate → all-trans-Octaprenyl diphosphate + Diphosphate  (cytoplasm)
   Genes: AQR02_RS21915 or AQR02_RS09570
   MetaNetX MNXR74518

14. isopentenyl-diphosphateNAD(P)+ oxidoreductase, EC 1.17.1.2
   1-hydroxy-2-methyl-2-(E)-butenyl 4-diphosphate + H+ + NADPH → H2O + Isopentenyl diphosphate + NADP+  (cytoplasm)
   Genes: AQR02_RS05420
   MetaNetX MNXR57060

15. geranylgeranyltransferase, EC 2.5.1.32
   2 2-trans,6-trans,10-trans-geranylgeranyl diphosphate(3-) ⇌ Prephytoene diphosphate + Diphosphate  (cytoplasm)
   Genes: AQR02_RS20560
   MetaNetX MNXR71200

16. geranylgeranyltransferase, EC 2.5.1.32
   Prephytoene diphosphate ⇌ Phytoene + Diphosphate  (cytoplasm)
   Genes: AQR02_RS20560
   MetaNetX MNXR8603

17. geranylgeranyltransferase, EC 2.5.1.32
   Prephytoene diphosphate ⇌ 15-cis-Phytoene + Diphosphate  (cytoplasm)
   Genes: AQR02_RS20560
   MetaNetX MNXR15602

Genes: AQR02_RS30540, AQR02_RS05420, AQR02_RS14275, AQR02_RS16935, AQR02_RS20560, AQR02_RS21915, AQR02_RS09570, AQR02_RS25090, AQR02_RS16185, AQR02_RS07085, AQR02_RS16210, AQR02_RS25135, AQR02_RS23030, AQR02_RS29955, AQR02_RS29950